D-alanine biosynthesis in Bifidobacterium vansinderenii

Class: Amino-acid biosynthesis. Proteins placed by automatic annotation (unreviewed entries).

Sub-pathway: D-alanine from L-alanine
Step 1 of 1: alanine racemase (EC 5.1.1.1). Genes: Tam10B_0741 (A0A229VZ05)
  L-alanine = D-alanine [RHEA:20249]
